Pathway: Bacterial invasion of epithelial cells - Proteus columbae
KEGG pathway pcol05100
Organism: Proteus columbae (Prokaryotes > Bacteria > Enterobacteria > Proteus)
The steps and any description are KEGG's general ones. This genome's genes are matched to them by orthology.
Only part of this genome's gene assignments is listed here.
Class: Human Diseases > Infectious disease: bacterial

[Genes]
F1325_16890: cell division protein [K13285]
F1325_16875: IpaD\/SipD\/SspD family type III secretion system needle tip protein [K13287]
F1325_03085: LysM peptidoglycan-binding domain-containing protein [K13735]
